Polypeptide chain elongation in [Bacillus] selenitireducens MLS10

Class: Protein biosynthesis. Proteins placed by automatic annotation (unreviewed entries).

Other members. Genes: efp (Bsel_2277, D6XW26)
